# Phosphonate and phosphinate metabolism - Gimesia algae
KEGG pathway gax00440
Organism: Gimesia algae (Prokaryotes > Bacteria > Planctomycetota > Gimesia)
Genes are placed on KEGG's reference pathway by orthology. The organism may not use every step.
Only part of this genome's gene assignments is listed here.
Class: Metabolism > Metabolism of other amino acids

Natural products containing carbon-phosphorous bonds, so-called C-P compounds, are derivatives of phosphonate and phosphinate with substitution of alkyl group for hydrogen of phosphorus-hydrogen bonds. C-P compounds have been found in many organisms, but only protists and bacteria, mostly Actinobacteria, have biosynthetic capacity. A common reaction in the biosynthetic pathway is C-P bond forming reaction from phosphoenolpyruvate (PEP) to phosphonopyruvate (PnPy) catalyzed by PEP phosphomutase. 2-Aminoethylphosphonate (AEP) is the most abundant C-P compound in the natural world. AEP derivatives include phosphonoprotein, phosphonoglycan, and phosphonolipid. Other known C-P compounds are bioactive substances used in medicine (antibiotics) and agriculture (herbicide) such as fosfomycin, FR-33289, rhizocticin, and bialaphos.

Reactions:
* Phosphonoacetaldehyde => Acetaldehyde. Phosphonoacetaldehyde + H2O <=> Acetaldehyde + Orthophosphate (R00747, EC 3.11.1.1). Catalysed by phosphonoacetaldehyde hydrolase: phnX (Pan161_01660).
* alpha-D-Ribose 1,2-cyclic phosphate 5-phosphate => D-Ribose 1,5-bisphosphate. alpha-D-Ribose 1,2-cyclic phosphate 5-phosphate + H2O <=> D-Ribose 1,5-bisphosphate (R10205, EC 3.1.4.55). Catalysed by phosphoribosyl 1,2-cyclic phosphate phosphodiesterase: phnP (Pan161_11170).
* 2-Aminoethylphosphonate => Phosphonoacetaldehyde. 2-Aminoethylphosphonate + Pyruvate <=> Phosphonoacetaldehyde + L-Alanine (R04152, EC 2.6.1.37). Catalysed by 2-aminoethylphosphonate-pyruvate transaminase: phnW (Pan161_01650).
